Organism: Calamus simplicifolius
Source: MapMan bin assignment (PLAZA 5.0)

Genes assigned to this bin (3):
- CALSI_Maker00045743
- CALSI_Maker00045756
- CALSI_Maker00016908

MapMan bin: External stimuli response > temperature > heat response > organellar chaperone (Clp-p/Clp-m)
Identifier: 26.4.2.4
Parent bin: External stimuli response > temperature > heat response
